Polypeptide chain elongation in Companilactobacillus allii

Class: Protein biosynthesis. Proteins placed by automatic annotation (unreviewed entries).

Other members. Genes: efp (BTM29_08430, A0A1P8Q401)
